phaeogem Ectocarpus subulatus: mannitol cycle
Organism: Ectocarpus subulatus
5 reactions and 11 genes.

1. D-Mannitol-1-phosphate phosphohydrolase (MANNITOL-1-PHOSPHATASE-RXN)
   H2O + D-mannitol 1-phosphate => phosphate + D-mannitol  (cytosol)
   Genes: EsuBft441_7

2. D-Mannitol:NAD+ 2-oxidoreductase (MANNITOL-2-DEHYDROGENASE-RXN)
   NAD+ + D-mannitol => keto-D-fructose + NADH + H+  (cytosol)
   Genes: (EsuBft989_5) or (EsuBft133_21)

3. RXN-14515
   keto-D-fructose => β-D-fructofuranose  (cytosol)

4. ATP:D-fructose 6-phosphotransferase (FRUCTOKINASE-RXN)
   β-D-fructofuranose + ATP => H+ + β-D-fructofuranose 6-phosphate + ADP  (cytosol)
   Genes: (EsuBft1656_9) or (EsuBft171_18) or (EsuBft647_9)

5. D-Mannitol-1-phosphate:NAD+ 5-oxidoreductase (MANNPDEHYDROG-RXN)
   D-mannitol 1-phosphate + NAD+ <=> H+ + β-D-fructofuranose 6-phosphate + NADH  (cytosol)
   Genes: (EsuBft1023_8 and EsuBft819_11) or (EsuBft1681_3) or (EsuBft1681_2) or (EsuBft1681_4)